MapMan bin: Multi-process regulation > TOR (Target Of Rapamycin) signalling > TORC complex
Species: Lotus japonicus
Database: MapMan bin assignment (MapMan store resource 543)
Identifier: 27.10.1
Parent bin: Multi-process regulation > TOR (Target Of Rapamycin) signalling
Child terms with annotated genes: Multi-process regulation > TOR (Target Of Rapamycin) signalling > TORC complex > phosphatidylinositol kinase component TOR (1); Multi-process regulation > TOR (Target Of Rapamycin) signalling > TORC complex > regulatory component RAPTOR (1); Multi-process regulation > TOR (Target Of Rapamycin) signalling > TORC complex > regulatory component LST8 (1)

Multi-process regulation > TOR (Target Of Rapamycin) signalling > TORC complex > phosphatidylinositol kinase component TOR (1):
- lotjagi2g1v0459200

Multi-process regulation > TOR (Target Of Rapamycin) signalling > TORC complex > regulatory component RAPTOR (1):
- lotjagi1g1v0452200

Multi-process regulation > TOR (Target Of Rapamycin) signalling > TORC complex > regulatory component LST8 (1):
lotjagi6g1v0320200
